# Clostridioides difficile R3

Carbohydrate-active enzymes of this genome, by CAZy family (locus or protein name [GenBank protein]).
Taxonomy ID: 1496
Lineage: cellular organisms; Bacteria; Bacillati; Bacillota; Clostridia; Peptostreptococcales; Peptostreptococcaceae; Clostridioides
Glycoside Hydrolases (GH) in 38 proteins; GlycosylTransferases (GT) in 27 proteins; Carbohydrate Esterases (CE) in 11 proteins; Carbohydrate-Binding Modules (CBM) in 4 proteins

GH1
  C4E42_15900 [AVD37120.1]
  C4E42_10930 [AVD36302.1]
  C4E42_08820 [AVD35924.1]
  C4E42_16125 [AVD37162.1]
  C4E42_16130 [AVD37163.1]
  C4E42_15980 [AVD37136.1]
  C4E42_15840 [AVD37109.1]
GH4
  C4E42_18840 [AVD37657.1]
  C4E42_16270 [AVD37820.1]
  C4E42_16875 [AVD37297.1]
  C4E42_08540 [AVD35878.1]
GH5
  C4E42_12710 [AVD36590.1]
  C4E42_18635 [AVD37620.1]
GH13
  C4E42_16150 [AVD37167.1]
  C4E42_08430 [AVD35856.1]
  C4E42_16855 (TreC) [AVD37293.1]
GH18
  C4E42_06030 [AVD35414.1]
GH23
  C4E42_11445 [AVD36394.1]
  C4E42_05430 [AVD35300.1]
  C4E42_07630 [AVD35707.1]
GH31
  C4E42_16215 [AVD37177.1]
GH32
  C4E42_03920 [AVD35026.1]
GH38
  C4E42_16515 [AVD37228.1]
  C4E42_18530 [AVD37600.1]
GH43+CBM91
  C4E42_12705 [AVD36589.1]
GH63
  C4E42_16845 [AVD37291.1]
GH65
  C4E42_01390 [AVD34571.1]
GH73
  C4E42_06715 [AVD35538.1]
  C4E42_01395 [AVD34572.1]
  C4E42_08045 [AVD35782.1]
GH78
  C4E42_02860 [AVD34844.1]
GH113
  C4E42_08055 [AVD35784.1]
GH170
  C4E42_16335 [AVD37197.1]
  C4E42_13370 [AVD36659.1]
GH190
  C4E42_10135 [AVD36162.1]
GHnc
  C4E42_01350 [AVD34565.1]
GT1
  C4E42_15940 [AVD37128.1]
GT2
  C4E42_17425 [AVD37397.1]
  C4E42_14775 [AVD36919.1]
  C4E42_17430 [AVD37398.1]
  C4E42_17415 [AVD37395.1]
  C4E42_07190 [AVD35624.1]
  C4E42_11370 [AVD36379.1]
  C4E42_08065 [AVD35786.1]
  C4E42_11375 [AVD36380.1]
  C4E42_17435 [AVD37399.1]
  C4E42_18640 [AVD37621.1]
GT4
  C4E42_08670 [AVD35900.1]
  C4E42_17445 [AVD37400.1]
GT5
  C4E42_08440 [AVD35858.1]
GT28
  C4E42_06505 [AVD37768.1]
  C4E42_17690 [AVD37444.1]
  C4E42_13005 [AVD36603.1]
  C4E42_18125 (MurG) [AVD37522.1]
GT32
  C4E42_17405 [AVD37393.1]
GT35
  C4E42_08435 [AVD35857.1]
GT44
  C4E42_09600 [AVD36068.1]
  C4E42_09620 (TcdB) [AVD36071.1]
GT51
  C4E42_08980 [AVD35955.1]
  C4E42_00390 [AVD34391.1]
GT119
  C4E42_18120 (SpovE) [AVD37521.1]
  C4E42_07520 (RodA) [AVD35687.1]
GT125
  C4E42_17410 [AVD37394.1]
CE4
  C4E42_18380 [AVD37572.1]
  C4E42_05975 [AVD35404.1]
  C4E42_17695 [AVD37445.1]
  C4E42_05545 [AVD35322.1]
  C4E42_06045 (PdaA) [AVD35417.1]
  C4E42_15240 [AVD37006.1]
  C4E42_15190 [AVD36997.1]
  C4E42_05255 [AVD35267.1]
  C4E42_17720 [AVD37450.1]
CE9
  C4E42_08170 (NagA) [AVD35806.1]
  C4E42_14340 (NagA) [AVD36841.1]
CBM34+GH13
  C4E42_01365 [AVD34568.1]
CBM48+GH13
  C4E42_18750 [AVD37640.1]
CBM50
  C4E42_13785 [AVD36737.1]